# Sulfur metabolism - Methylocaldum marinum
KEGG pathway mmai00920
Organism: Methylocaldum marinum (Prokaryotes > Bacteria > other Gammaproteobacteria > Methylocaldum)
Genes are placed on KEGG's reference pathway by orthology. The organism may not use every step.
Class: Metabolism > Energy metabolism

Sulfur is an essential element for life and the metabolism of organic sulfur compounds plays an important role in the global sulfur cycle. Sulfur occurs in various oxidation states ranging from +6 in sulfate to -2 in sulfide (H2S). Sulfate reduction can occur in both an energy consuming assimilatory pathway and an energy producing dissimilatory pathway. The assimilatory pathway, which is found in a wide range of organisms, produces reduced sulfur compounds for the biosynthesis of S-containing amino acids and does not lead to direct excretion of sulfide. In the dissimilatory pathway, which is restricted to obligatory anaerobic bacterial and archaeal lineages, sulfate (or sulfur) is the terminal electron acceptor of the respiratory chain producing large quantities of inorganic sulfide. Both pathways start from the activation of sulfate by reaction with ATP to form adenylyl sulfate (APS). In the assimilatory pathway APS is converted to 3'-phosphoadenylyl sulfate (PAPS) and then reduced to sulfite, and sulfite is further reduced to sulfide by the assimilatory sulfite reductase. In the dissimilatory pathway APS is directly reduced to sulfite, and sulfite is further reduced to sulfide by the dissimilatory sulfite reductase. The capacity for oxidation of sulfur is quite widespread among bacteria and archaea, comprising phototrophs and chemolithoautotrophs. The SOX (sulfur-oxidation) system is a well-known sulfur oxidation pathway and is found in both photosynthetic and non-photosynthetic sulfur-oxidizing bacteria. Green sulfur bacteria and purple sulfur bacteria carry out anoxygenic photosynthesis with reduced sulfur compounds such as sulfide and elemental sulfur, as well as thiosulfate (in some species with the SOX system), as the electron donor for photoautotrophic growth. In some chemolithoautotrophic sulfur oxidizers (such as Thiobacillus denitrificans), it has been suggested that dissimilatory sulfur reduction enzymes operate in the reverse direction, forming a sulfur oxidation pathway from sulfite to APS and then to sulfate.

## Assimilatory sulfate reduction, sulfate => H2S (module M00176, complete in this genome)
1. Sulfate <=> Adenylyl sulfate. ATP + Sulfate <=> Diphosphate + Adenylyl sulfate (R00529, EC 2.7.7.4). Catalysed by sulfate adenylyltransferase subunit 1: sS8_1692; sulfate adenylyltransferase subunit 2: sS8_1693.
2. Adenylyl sulfate => 3'-Phosphoadenylyl sulfate. ATP + Adenylyl sulfate <=> ADP + 3'-Phosphoadenylyl sulfate (R00509, EC 2.7.1.25). Catalysed by adenylylsulfate kinase: sS8_2741.
3. 3'-Phosphoadenylyl sulfate => Sulfite. Thioredoxin + 3'-Phosphoadenylyl sulfate <=> Thioredoxin disulfide + Sulfite + Adenosine 3',5'-bisphosphate (R02021, EC 1.8.4.8). Catalysed by phosphoadenosine phosphosulfate reductase: sS8_4679.
4. Sulfite <=> Hydrogen sulfide. Hydrogen sulfide + 3 NADP+ + 3 H2O <=> Sulfite + 3 NADPH + 3 H+ (R00858, EC 1.8.1.2). Catalysed by sulfite reductase (NADPH) flavoprotein alpha-component: sS8_2243.

## Cysteine biosynthesis, serine => cysteine (module M00021, complete in this genome)
1. L-Serine => O-Acetyl-L-serine. L-Serine + Acetyl-CoA <=> O-Acetyl-L-serine + CoA (R00586, EC 2.3.1.30). Catalysed by serine O-acetyltransferase: sS8_0253, sS8_3654, sS8_5170, sS8_5411.
2. O-Acetyl-L-serine + Hydrogen sulfide => L-Cysteine. O-Acetyl-L-serine + Hydrogen sulfide <=> L-Cysteine + Acetate (R00897, EC 2.5.1.47). Catalysed by cysteine synthase: sS8_5171.

## Further reactions
* 3-(Methylthio)propanoyl-CoA => 3-(Methylthio)acryloyl-CoA. 3-(Methylthio)propanoyl-CoA + Acceptor <=> 3-(Methylthio)acryloyl-CoA + Reduced acceptor (R11130, EC 1.3.99.41). Catalysed by 3-(methylsulfanyl)propanoyl-CoA dehydrogenase: sS8_4053.
* Thiosulfate => Sulfate. Thiosulfate + 5 H2O + 8 Ferricytochrome c <=> 2 Sulfate + 8 Ferrocytochrome c + 10 H+ (R10151). Catalysed by sulfane dehydrogenase subunit SoxC: sS8_0590; sulfur-oxidizing protein SoxZ: sS8_5291; S-disulfanyl-L-cysteine oxidoreductase SoxD: sS8_0589.
* Hydrogen sulfide => Sulfur. Hydrogen sulfide + 2 Ferricytochrome c <=> Sulfur + 2 Ferrocytochrome c + 2 H+ (R09499, EC 1.8.2.3). Catalysed by sulfide dehydrogenase [flavocytochrome c] flavoprotein chain: sS8_1791; cytochrome subunit of sulfide dehydrogenase: sS8_1790.
* 3'-Phosphoadenylyl sulfate => Adenylyl sulfate. 3'-Phosphoadenylyl sulfate + H2O <=> Adenylyl sulfate + Orthophosphate (R00508, EC 3.1.3.7). Catalysed by 3'(2'), 5'-bisphosphate nucleotidase: sS8_0658.
* O-Succinyl-L-homoserine + Hydrogen sulfide => Succinate + L-Homocysteine. O-Succinyl-L-homoserine + Hydrogen sulfide <=> L-Homocysteine + Succinate (R01288, EC 2.5.1.-). Catalysed by O-succinylhomoserine sulfhydrylase: sS8_1030.
* Methanethiol => Hydrogen sulfide. Methanethiol + Oxygen + H2O <=> Hydrogen sulfide + Formaldehyde + Hydrogen peroxide (R01851, EC 1.8.3.4). Catalysed by methanethiol oxidase: sS8_0647.
* Thiosulfate => Sulfite. Thiosulfate + Cyanide ion <=> Sulfite + Thiocyanate (R01931, EC 2.8.1.1). Catalysed by thiosulfate/3-mercaptopyruvate sulfurtransferase: sS8_1564.
* L-Homoserine => O-Succinyl-L-homoserine. Succinyl-CoA + L-Homoserine <=> CoA + O-Succinyl-L-homoserine (R01777, EC 2.3.1.46). Catalysed by homoserine O-succinyltransferase/O-acetyltransferase: sS8_1678.
* Alkanesulfonate => Sulfite. Alkanesulfonate + Reduced FMN + Oxygen <=> Aldehyde + FMN + Sulfite + H2O (R07210, EC 1.14.14.5). Catalysed by FMN reductase: sS8_5125.
* Methanesulfonic acid => Sulfite. Methanesulfonic acid + NADH + H+ + Oxygen <=> Formaldehyde + NAD+ + Sulfite + H2O (R09513, EC 1.14.13.111). Catalysed by toluene monooxygenase system ferredoxin subunit: sS8_4250, sS8_5417, sS8_5458.
* Methanesulfonic acid => Sulfite. Methanesulfonic acid + Reduced FMN + Oxygen <=> FMN + Sulfite + H2O + Formaldehyde (R10206, EC 1.14.14.34, 1.14.14.5). Catalysed by FMN reductase: sS8_5125.

## Other genes on the map
* sS8_5165: sulfate/thiosulfate transport system ATP-binding protein [K02045; EC 7.3.2.3]
* sS8_5167: sulfate/thiosulfate transport system permease protein [K02046]
* sS8_5166: sulfate/thiosulfate transport system permease protein [K02047]
* sS8_4100: sulfonate transport system substrate-binding protein [K15553]
* sS8_5115: sulfonate transport system substrate-binding protein [K15553]
* sS8_5116: sulfonate transport system substrate-binding protein [K15553]
* sS8_5139: sulfonate transport system substrate-binding protein [K15553]
* sS8_5156: sulfonate transport system substrate-binding protein [K15553]
* sS8_4101: sulfonate transport system permease protein [K15554]
* sS8_5117: sulfonate transport system permease protein [K15554]
* sS8_5118: sulfonate transport system permease protein [K15554]
* sS8_5158: sulfonate transport system permease protein [K15554]
* sS8_4102: sulfonate transport system ATP-binding protein [K15555; EC 7.6.2.14]
* sS8_5119: sulfonate transport system ATP-binding protein [K15555; EC 7.6.2.14]
* sS8_5159: sulfonate transport system ATP-binding protein [K15555; EC 7.6.2.14]
* sS8_5174: sulfate/thiosulfate transport system substrate-binding protein [K23163]

## Modules complete in this genome
* Cysteine biosynthesis, serine => cysteine (M00021)
* Assimilatory sulfate reduction, sulfate => H2S (M00176)
* Sulfide oxidation, sulfide => sulfur (M00985)
